Organism: Populus trichocarpa
Source: MapMan bin assignment (PLAZA 5.0)

Genes assigned to this bin (2):
- LOC7457745 (heat shock 70 kDa protein 10, mitochondrial)
- LOC7470787 (heat shock 70 kDa protein, mitochondrial)

MapMan bin: Cellular respiration > tricarboxylic acid cycle > succinate dehydrogenase complex > components > membrane-anchor component SDH3
Identifier: 2.3.6.1.3
Parent bin: Cellular respiration > tricarboxylic acid cycle > succinate dehydrogenase complex > components
